MapMan bin: Solute transport > primary active transport > P-type ATPase superfamily > P2 family > P2A-type calcium cation-transporting ATPase (ECA)
Species: Citrus clementina
Database: MapMan bin assignment (PLAZA 5.0)
Identifier: 24.1.2.2.1
Parent bin: Solute transport > primary active transport > P-type ATPase superfamily > P2 family

Genes assigned to this bin (4):
LOC18034171, LOC18049307, LOC18039619, LOC18043013
